MapMan bin: Amino acid metabolism > biosynthesis > aspartate family > aspartate-derived amino acids > methionine > salvage pathway > methylthioadenosine nucleosidase (MTN)
Species: Cucumis sativus L.
Database: MapMan bin assignment (PLAZA 5.0)
Identifier: 4.1.2.2.6.4.1
Parent bin: Amino acid metabolism > biosynthesis > aspartate family > aspartate-derived amino acids > methionine > salvage pathway

Genes assigned to this bin (1):
- CsaV3_7G000760
